# Toluene degradation - Cupriavidus nantongensis
KEGG pathway cnan00623
Organism: Cupriavidus nantongensis (Prokaryotes > Bacteria > Betaproteobacteria > Cupriavidus)
The steps and any description are KEGG's general ones. This genome's genes are matched to them by orthology.
Class: Metabolism > Xenobiotics biodegradation and metabolism

Reactions:
E-Phenylitaconyl-CoA => (2S)-[(R)-Hydroxy(phenyl)methyl]succinyl-CoA. E-Phenylitaconyl-CoA + H2O <=> (2S)-[(R)-Hydroxy(phenyl)methyl]succinyl-CoA (R05599, EC 4.2.1.180). Catalysed by (E)-benzylidenesuccinyl-CoA hydratase: A2G96_24510.
Benzaldehyde => Benzoate. Benzaldehyde + NAD+ + H2O <=> Benzoate + NADH + H+ (R01419, EC 1.2.1.28). Catalysed by benzaldehyde dehydrogenase (NAD): A2G96_06570.
Toluene => o-Cresol. Toluene + Oxygen + NADH + H+ <=> o-Cresol + NAD+ + H2O (R03560, EC 1.14.13.243). Catalysed by phenol/toluene 2-monooxygenase (NADH) P3/A3: A2G96_22740; phenol/toluene 2-monooxygenase (NADH) P1/A1: A2G96_22730; phenol/toluene 2-monooxygenase (NADH) P2/A2: A2G96_22735; phenol/toluene 2-monooxygenase (NADH) P4/A4: A2G96_22745; phenol/toluene 2-monooxygenase (NADH) P5/A5: A2G96_22750; phenol/toluene 2-monooxygenase (NADH) P0/A0: A2G96_22725.
o-Cresol => 2,3-Dihydroxytoluene. o-Cresol + Oxygen + NADH + H+ <=> 2,3-Dihydroxytoluene + NAD+ + H2O (R03608, EC 1.14.13.243). Catalysed by phenol/toluene 2-monooxygenase (NADH) P3/A3: A2G96_22740; phenol/toluene 2-monooxygenase (NADH) P1/A1: A2G96_22730; phenol/toluene 2-monooxygenase (NADH) P2/A2: A2G96_22735; phenol/toluene 2-monooxygenase (NADH) P4/A4: A2G96_22745; phenol/toluene 2-monooxygenase (NADH) P5/A5: A2G96_22750; phenol/toluene 2-monooxygenase (NADH) P0/A0: A2G96_22725.
3-Hydroxybenzaldehyde => 3-Hydroxybenzoate. 3-Hydroxybenzaldehyde + NAD+ + H2O <=> 3-Hydroxybenzoate + NADH + H+ (R07667, EC 1.2.1.28). Catalysed by benzaldehyde dehydrogenase (NAD): A2G96_06570.
4-Hydroxybenzaldehyde => 4-Hydroxybenzoate. 4-Hydroxybenzaldehyde + NAD+ + H2O <=> 4-Hydroxybenzoate + NADH + H+ (R01293, EC 1.2.1.28). Catalysed by benzaldehyde dehydrogenase (NAD): A2G96_06570.
4-Methylcatechol => 3-Methyl-cis,cis-hexadienedioate. 4-Methylcatechol + Oxygen <=> 3-Methyl-cis,cis-hexadienedioate (R05299, EC 1.13.11.1). Catalysed by catechol 1,2-dioxygenase: A2G96_30650.
3-Chloro-2-methyldienelactone => 3-Chloro-2-methylmaleylacetate. 3-Chloro-2-methyldienelactone + H2O <=> 3-Chloro-2-methylmaleylacetate (R09220, EC 3.1.1.45). Catalysed by carboxymethylenebutenolidase: A2G96_17340, A2G96_21280, A2G96_21490.
2-Chloro-5-methyl-cis-dienelactone => 2-Chloro-5-methylmaleylacetate. 2-Chloro-5-methyl-cis-dienelactone + H2O <=> 2-Chloro-5-methylmaleylacetate (R09222, EC 3.1.1.45). Catalysed by carboxymethylenebutenolidase: A2G96_17340, A2G96_21280, A2G96_21490.
2-Chloro-5-methylmaleylacetate => 5-Methylmaleylacetate. 2-Chloro-5-methylmaleylacetate + NADH + H+ <=> 5-Methylmaleylacetate + NAD+ + Hydrochloric acid (R09223, EC 1.3.1.32). Catalysed by maleylacetate reductase: A2G96_30500, A2G96_03485, A2G96_12430.
5-Methylmaleylacetate => 2-Methyl-3-oxoadipate. 5-Methylmaleylacetate + NADH + H+ <=> 2-Methyl-3-oxoadipate + NAD+ (R09224, EC 1.3.1.32). Catalysed by maleylacetate reductase: A2G96_30500, A2G96_03485, A2G96_12430.
